Gut microbiome atlas model msp_1249, a genome-scale metabolic model of unclassified Prevotella (metagenomic species pangenome msp_1249): subsystems with one or two reactions
The model file names no subsystems; reactions are grouped by the subsystem or pathway that their identifiers have in BiGG, VMH, KEGG or MetaCyc, so a group may be only a fragment of its pathway.

(aminomethyl)phosphonate degradation
- H2O + PPi → 2 Phosphate + 2 H+ in the cytosol. Pyrophosphate phosphohydrolase (EC 3.6.1.1), no gene assigned.

pyruvate fermentation to acetate and lactate I
- NAD + CoA + Pyruvate → NADH + CO2 + Acetyl-CoA in the cytosol. pyruvate:NAD+ 2-oxidoreductase (CoA-acetylating) (EC 1.2.4.1, 1.8.1.4, 2.3.1.12, 1.2.1.51), no gene assigned.

superoxide radicals degradation
- 2 O2- → O2 + H2O2 in the cytosol. Superoxide:superoxide oxidoreductase (EC 1.15.1.1), no gene assigned.

glucose and glucose-1-phosphate degradation
- H2O + Glucose-1-phosphate → Phosphate + D-Glucose + H+ in the cytosol. D-Glucose-1-phosphate phosphohydrolase (EC 3.1.3.10), no gene assigned.

D-Alanine metabolism
- L-Alanine ⇌ D-Alanine in the cytosol. L-Alanine racemase (EC 5.1.1.1), no gene assigned.
- ATP + 2 D-Alanine → ADP + Phosphate + H+ + Ala-Ala in the cytosol. D-AlanineD-Alanine ligase (ADP-forming) (EC 6.3.2.4), no gene assigned.

superpathway of chorismate metabolism
- H2O + GTP → Formate + H+ + 7,8-Dihydroneopterin 3'-triphosphate in the cytosol. GTP 7,8-8,9-dihydrolase (EC 3.5.4.16), no gene assigned.

S-methyl-5-thio-alpha-D-ribose 1-phosphate degradation II
- MTTL + O-Acetyl-L-homoserine → Acetate + L-Methionine + H+ in the cytosol. O-Acetyl-L-homoserine acetate-lyase (adding methanethiol) (EC 2.5.1.49, 4.2.99.10), no gene assigned.

Phosphonate and phosphinate metabolism
- Pyruvate + Ciliatine ⇌ L-Alanine + Phosphonoacetaldehyde in the cytosol. (2-Aminoethyl)phosphonate:pyruvate aminotransferase (EC 2.6.1.37), no gene assigned.
- H2O + Phosphonoacetaldehyde → Phosphate + Acetaldehyde in the cytosol. 2-Phosphonoacetaldehyde phosphonohydrolase (EC 3.11.1.1), no gene assigned.

sorbitol biosynthesis II
- D-Glucose + D-Fructose → Gluconolactone + Sorbitol in the cytosol. D-Glucose:D-fructose oxidoreductase (EC 1.1.99.28), no gene assigned.

beta-alanine biosynthesis II
- ATP + CoA + H+ + Propionate → PPi + AMP + Propionyl-CoA in the cytosol. Propanoate:CoA ligase (AMP-forming) (EC 6.2.1.17, 6.2.1.1), no gene assigned.

choline-O-sulfate degradation
- H2O + Choline sulfate → Sulfate + H+ + Choline in the cytosol. Choline sulfate sulfohydrolase (EC 3.1.6.6), no gene assigned.

Carbon fixation in photosynthetic organisms
- D-fructose-6-phosphate + Glyceraldehyde3-phosphate ⇌ D-Xylulose5-phosphate + D-Erythrose4-phosphate in the cytosol. D-Fructose 6-phosphate:D-glyceraldehyde-3-phosphate glycolaldehyde (EC 2.2.1.1), no gene assigned.
- Sedoheptulose 1,7-bisphosphate ⇌ Glycerone-phosphate + D-Erythrose4-phosphate in the cytosol. Sedoheptulose 1,7-bisphosphate D-glyceraldehyde-3-phosphate-lyase (EC 4.1.2.13), no gene assigned.

Biotin metabolism
- PPi + Biotinyl-5-AMP → ATP + H+ + BIOT in the cytosol. Biotin:CoA ligase (AMP-forming) (EC 6.2.1.11, 6.3.4.9, 6.3.4.10, 6.3.4.11, 6.3.4.15), no gene assigned.
- Biotinyl-5-AMP + Apo-[carboxylase] → AMP + Holo-[carboxylase] in the cytosol. Biotinyl-5'-AMP:apo-[carboxylase] ligase (AMP-forming) (EC 6.3.4.9, 6.3.4.10, 6.3.4.11, 6.3.4.15), no gene assigned.

Tyrosine metabolism
- H2O + 3-Fumarylpyruvate → Pyruvate + H+ + Fumarate in the cytosol. 3-Fumarylpyruvate acylhydrolase (EC 3.7.1.5), no gene assigned.
- ATP + CoA + H+ + 4-Hydroxyphenylacetate → PPi + AMP + 4-Hydroxyphenylacetyl-CoA in the cytosol. 4-Hydroxyphenylacetate:CoA ligase (AMP-forming) (EC 6.2.1.30, 6.2.1.-), no gene assigned.

Synthesis and degradation of ketone bodies
- HMG-CoA ⇌ Acetyl-CoA + Acetoacetate in the cytosol. (S)-3-Hydroxy-3-methylglutaryl-CoA acetoacetate-lyase (EC 4.1.3.4), no gene assigned.

succinoglycan biosynthesis
- UDP-galactose + Undecaprenylphosphate ⇌ UMP + alpha-D-Galactosyl-diphosphoundecaprenol in the cytosol. UDP galactose:undecaprenyl-phosphate galactose phosphotransferase (EC 2.7.8.6), no gene assigned.

L-idonate degradation
- NADH + H+ + 5-Dehydrogluconate → NAD + GLCN in the cytosol. D-Gluconate:NAD+ 5-oxidoreductase (EC 1.1.1.69), no gene assigned.
- NADPH + H+ + 5-Dehydrogluconate → NADP + GLCN in the cytosol. D-Gluconate:NADP+ 5-oxidoreductase (EC 1.1.1.69), no gene assigned.

sedoheptulose bisphosphate bypass
- ATP + Sedoheptulose7-phosphate → ADP + Sedoheptulose 1,7-bisphosphate in the cytosol. ATP:Sedoheptulose 7-phosphate 1-phosphotransferase (EC 2.7.1.11), no gene assigned.

L-lysine biosynthesis I
- Pyruvate + L-Aspartate4-semialdehyde → 2 H2O + H+ + Dihydrodipicolinate in the cytosol. L-Aspartate-4-semialdehyde hydro-lyase (adding pyruvate and (EC 4.2.1.52), no gene assigned.

Ascorbate and aldarate metabolism
- 2 H2O + NAD + Glucurone → NADH + 3 H+ + D-Glucarate in the cytosol. D-Glucuronolactone:NAD+ oxidoreductase (EC 1.2.1.3), no gene assigned.
- H2O + L-Galactose 1-phosphate → Phosphate + H+ + L-Galactose in the cytosol. rxn07489 (EC 3.1.3.-), no gene assigned.

Benzoate degradation
- H+ + Glutaconyl-1-CoA → CO2 + Crotonyl-CoA in the cytosol. Glutaconyl-1-CoA carboxy-lyase (EC 4.1.1.70), no gene assigned.
- H+ + 4-Carboxymuconolactone ⇌ CO2 + 3-oxoadipate-enol-lactone in the cytosol. 4-Carboxymuconolactone carboxy-lyase (EC 4.1.1.44), no gene assigned.

superpathway of seleno-compound metabolism
- O-Acetyl-L-serine + Selenide ⇌ Acetate + H+ + Selenocysteine in the cytosol. O3-Acetyl-L-serine acetate-lyase (adding hydrogen sulfide) (EC 2.5.1.47), no gene assigned.

D-Arginine and D-ornithine metabolism
- H2O + NADP + 2,4-Diaminopentanoate ⇌ NADPH + NH3 + H+ + 2-Amino-4-oxopentanoate in the cytosol. D-threo-2,4-diaminopentanoate:NADP+ oxidoreductase(phosphorylating) (EC 1.2.1.12, 1.4.1.12), no gene assigned.

Steroid biosynthesis
- S-Adenosyl-L-methionine + Zymosterol → S-Adenosyl-homocysteine + H+ + Fecosterol in the cytosol. S-Adenosyl-L-methionine:zymosterol C-methyltransferase (EC 2.1.1.41), no gene assigned.
- S-Adenosyl-L-methionine + Cycloartenol → S-Adenosyl-homocysteine + H+ + 24-Methylenecycloartanol in the cytosol. rxn07312 (EC 2.1.1.41), no gene assigned.

lactose degradation II
- H2O + 3-Ketolactose → beta-D-Glucose + 3-Keto-beta-D-galactose in the cytosol. 3-Ketolactose galactohydrolase (EC 3.2.1.23), no gene assigned.

Chlorocyclohexane and chlorobenzene degradation
- H2O + Chloroacetic acid ⇌ H+ + Cl- + Glycolate in the cytosol. Chloroacetic acid halidohydrolase (EC 3.8.1.2, 3.8.1.3), no gene assigned.

Butirosin and neomycin biosynthesis
- NADH + FMN + H+ → NAD + FMNH2 in the cytosol. FMNH2:NAD+ oxidoreductase (EC 1.5.1.29), no gene assigned.
- NADPH + FMN + H+ → NADP + FMNH2 in the cytosol. FMNH2:NADP+ oxidoreductase (EC 1.5.1.29), no gene assigned.

Limonene and pinene degradation
- H2O + NAD + Perillaldehyde → NADH + 2 H+ + Perillic acid in the cytosol. Aldehyde:NAD+ oxidoreductase (EC 1.2.1.3), no gene assigned.

Biosynthesis of ansamycins
- ribose-5-phosphate + Aminofructose 6-phosphate → Sedoheptulose7-phosphate + Iminoerythrose 4-phosphate in the cytosol. sedoheptulose-7-phosphate:D-glyceraldehyde-3-phosphate (EC 2.2.1.1), no gene assigned.

Biosynthesis of vancomycin group antibiotics
- H+ + Pyridoxamine phosphate + dTDP 1-ester with (6R)-5,6-dihydro-4-hydroxy-6-methyl-5-oxo-2H-pyran ⇌ Pyridoxal phosphate + dTDP-3-amino-2,3,6-trideoxy-D-threo-hexopyranos-4-ulose in the cytosol. rxn04480, no gene assigned.

Caprolactam degradation
- FADH2 + 5-Carboxy-2-pentenoyl-CoA → FAD + Adipyl-CoA in the cytosol. dicarboxylate acyl-coa dehydrogenase (c6:0) (EC 1.3.99.-), no gene assigned.

Arachidonic acid metabolism
- 2 GSH + 5(S)-HPETE → H2O + Oxidized glutathione + 5-HETE in the cytosol. Glutathione: 5-HPETE oxidoreductase (EC 1.11.1.9), no gene assigned.
- 2 GSH + 15(S)-HPETE → H2O + Oxidized glutathione + 15(S)-HETE in the cytosol. Glutathione: 15-HPETE oxidoreductase (EC 1.11.1.9), no gene assigned.

colanic acid building blocks biosynthesis
- GDP-4-dehydro-D-rhamnose ⇌ GDP-4-keto-6-L-deoxygalactose in the cytosol. rxn04865 (EC 1.1.1.271), no gene assigned.

adenosylcobalamin biosynthesis II (aerobic)
- S-Adenosyl-homocysteine + H+ + Precorrin 2 → S-Adenosyl-L-methionine + Precorrin 1 in the cytosol. S-adenosyl-L-methionine:precorrin-1 C-methyltransferase (EC 2.1.1.107), no gene assigned.
- S-Adenosyl-homocysteine + H+ + Precorrin 1 → S-Adenosyl-L-methionine + UroporphyrinogenIII in the cytosol. S-adenosyl-L-methionine:uroporphyrinogen-III C-methyltransferase (EC 2.1.1.107), no gene assigned.

long-chain fatty acid activation
- ATP + CoA + H+ + Myristic acid → PPi + AMP + Myristoyl-CoA in the cytosol. fatty-acid--CoA ligase (tetradecanoate) (EC 6.2.1.3), no gene assigned.

N-Glycan biosynthesis
- GDP-mannose + Dolichyl phosphate ⇌ GDP + Dolichyl phosphate D-mannose in the cytosol. GDPmannose:dolichyl-phosphate O-beta-D-mannosyltransferase (EC 2.4.1.83), no gene assigned.

S-adenosyl-L-methionine cycle I
- S-Ribosylhomocysteine → Homocysteine + 4-5-dihydroxy-2-3-pentanedione in the cytosol. S-(5-deoxy-D-ribos-5-yl)-L-homocysteine homocysteine-lyase (EC 4.4.1.21), no gene assigned.

Glycosphingolipid biosynthesis - ganglio series
- H2O + GM2 → N-Acetyl-D-chondrosamine + GM3 in the cytosol. N-Acetyl-D-galactosaminyl-(N-acetylneuraminyl)-D-galactosyl-D- (EC 3.2.1.52), no gene assigned.

Penicillin and cephalosporin biosynthesis
- H2O + Penam → H+ + Penicilloic acid in the cytosol. Penicillin hydrolase (EC 3.5.2.6), no gene assigned.

UREA CYCLE
- 2 ATP + NH3 + H2CO3 → 2 ADP + Phosphate + H+ + Carbamoylphosphate in the cytosol. rxn07456 (EC 6.3.5.5), no gene assigned.

vancomycin resistance I
- H2O + Ala-Ala ⇌ 2 D-Alanine in the cytosol. D-Ala-D-Ala dipeptidase (EC 3.4.13.22, 3.4.17.14), no gene assigned.

Biosynthesis of unsaturated fatty acids
- NADPH + H+ + 3-Oxostearoyl-CoA → NADP + 3-Hydroxystearoyl-CoA in the cytosol. rxn07573 (EC 1.1.1.-), no gene assigned.

Styrene degradation
- NH3 + PACT → 2 H2O + H+ + Benzyl cyanide in the cytosol. phenylacetonitrile aminohydrolase (EC 3.5.5.1), no gene assigned.

superpathway of cytosolic glycolysis (plants), pyruvate dehydrogenase and TCA cycle
- NAD + CoA + 2-Oxoglutarate → NADH + CO2 + Succinyl-CoA in the cytosol. 2-Oxogluterate dehydrogenase (EC 1.2.4.2, 1.8.1.4, 2.3.1.61), no gene assigned.

superpathway of fatty acid biosynthesis II (plant)
- NADH + H+ + (2E)-Hexadecenoyl-[acp] → NAD + Palmitoyl-ACP in the cytosol. enoyl-[acyl-carrier-protein] reductase (NADH) (n-C16:0) (EC 1.3.1.9), no gene assigned.
- H2O + Palmitoyl-ACP → H+ + Palmitate + ACP in the cytosol. fatty-acyl-ACP hydrolase (EC 3.1.2.14), no gene assigned.

palmitate biosynthesis I (animals and fungi)
- NADPH + H+ + (2E)-Hexadecenoyl-[acp] → NADP + Palmitoyl-ACP in the cytosol. enoyl-[acyl-carrier-protein] reductase (NADPH) (n-C16:0) (EC 1.3.1.10), no gene assigned.

superpathway of branched chain amino acid biosynthesis
- NADPH + H+ + 2-Aceto-2-hydroxybutanoate → NADP + 2,3-Dihydroxy-3-methylvalerate in the cytosol. ketol-acid reductoisomerase (2-Acetolactate) (EC 1.1.1.86), no gene assigned.

spermine and spermidine degradation I
- Acetyl-CoA + Spermidine → CoA + H+ + N1-Acetylspermidine in the cytosol. Spermidine acetyltransferase (EC 2.3.1.57), no gene assigned.

superpathway of phospholipid biosynthesis I (bacteria)
- Glycerol-3-phosphate + strcoa → CoA + 1-octadecanoyl-sn-glycerol 3-phosphate in the cytosol. stearoyl-glycerol-3-phosphate O-acyltransferase (EC 2.3.1.15), no gene assigned.

Flavone and flavonol biosynthesis
- H2O + Luteolin 7-O-[beta-D-glucuronosyl-(1->2)-beta-D-glucuronide]-4'-O-beta-D- glucuronide → Glucuronate + Luteolin 7-O-beta-D-diglucuronide in the cytosol. beta-D-glucuronoside glucuronosohydrolase (EC 3.2.1.31), no gene assigned.

Selenocompound metabolism
- 3 NADPH + 3 H+ + Selenite → 3 H2O + 3 NADP + Selenide in the cytosol. Hydrogen selenide:NADP+ oxidoreductase (EC 1.8.1.-), no gene assigned.

1,5-anhydrofructose degradation
- NADPH + H+ + 1,5-Anhydro-D-fructose → NADP + 1,5-Anhydro-D-mannitol in the cytosol. 1,5-anhydro-D-mannitol:NADP+ oxidoreductase (EC 1.1.1.292), no gene assigned.

sulfide oxidation III (persulfide dioxygenase)
- H2O + O2 + S-Sulfanylglutathione → GSH + Sulfite in the cytosol. S-sulfanylglutathione:oxygen oxidoreductase (EC 1.13.11.18), no gene assigned.

ketogluconate metabolism
- NADP + L-Sorbosonate ⇌ NADPH + H+ + 2,5-diketo-D-gluconate in the cytosol. 2-dehydro-L-idonate:NADP+ 5-oxidoreductase (EC 1.1.1.274), no gene assigned.

ATP biosynthesis
- ADP [cytosol] + Phosphate [cytosol] + 4 H+ [extracellularC] → H2O [cytosol] + ATP [cytosol] + 3 H+ [cytosol]. ATP synthase (four protons for one ATP) (periplasm) (EC 3.6.3.14, 7.1.2.2), no gene assigned.

L-leucine degradation I
- ADP + Phosphate + Isovaleryl-CoA → ATP + CoA + Isovaleric acid in the cytosol. 4-Methyl-2-oxopentanoate:NAD+ oxidoreductase (EC 1.2.1.25), no gene assigned.